Organism: Callithrix jacchus

Receptors in cell-cell communication lists:
- IL12RB1: listed by ConnectomeDB2025; inferred from the human pair; PMID 11086056
- IL12RB2: listed by ConnectomeDB2025; inferred from the human pair; PMID 22306691, 8943050
- IL6ST: listed by ConnectomeDB2025; inferred from the human pair; PMID 22306691

Ligand: IL12A